# Ciclev10020053m.g targets

Organism: Citrus clementina
Source: PlantRegMap
Method: promoter scan with the factor's binding motif, no further support

Genes with the motif in their promoter (521):
Ciclev10019841m.g, Ciclev10016134m.g, Ciclev10019012m.g, Ciclev10011364m.g, Ciclev10026640m.g, Ciclev10031177m.g, Ciclev10009720m.g, Ciclev10013164m.g, Ciclev10005734m.g, Ciclev10019208m.g, Ciclev10016498m.g, Ciclev10031968m.g, Ciclev10020585m.g, Ciclev10001050m.g, Ciclev10027307m.g, Ciclev10002907m.g, Ciclev10003347m.g, Ciclev10030357m.g, Ciclev10019054m.g, Ciclev10010194m.g, Ciclev10017172m.g, Ciclev10010269m.g, Ciclev10032621m.g, Ciclev10029825m.g, Ciclev10024303m.g,
Ciclev10004215m.g, Ciclev10020962m.g, Ciclev10001440m.g, Ciclev10019107m.g, Ciclev10011623m.g, Ciclev10010063m.g, Ciclev10008707m.g, Ciclev10031101m.g, Ciclev10011212m.g, Ciclev10005984m.g, Ciclev10023758m.g, Ciclev10005534m.g, Ciclev10033837m.g, Ciclev10025846m.g, Ciclev10023199m.g, Ciclev10029866m.g, Ciclev10020307m.g, Ciclev10006261m.g, Ciclev10004145m.g, Ciclev10023475m.g, Ciclev10009701m.g, Ciclev10028503m.g, Ciclev10013407m.g, Ciclev10009935m.g, Ciclev10022056m.g,
Ciclev10027148m.g, Ciclev10013877m.g, Ciclev10028754m.g, Ciclev10011271m.g, Ciclev10024691m.g, Ciclev10019819m.g, Ciclev10017891m.g, Ciclev10019918m.g, Ciclev10027036m.g, Ciclev10001327m.g, Ciclev10029286m.g, Ciclev10009959m.g, Ciclev10004620m.g, Ciclev10032499m.g, Ciclev10001409m.g, Ciclev10008843m.g, Ciclev10006088m.g, Ciclev10021543m.g, Ciclev10012342m.g, Ciclev10022720m.g, Ciclev10024583m.g, Ciclev10011186m.g, Ciclev10012450m.g, Ciclev10014390m.g, Ciclev10010496m.g,
Ciclev10002438m.g, Ciclev10012026m.g, Ciclev10012909m.g, Ciclev10016259m.g, Ciclev10020491m.g, Ciclev10006894m.g, Ciclev10031728m.g, Ciclev10033827m.g, Ciclev10001125m.g, Ciclev10023691m.g, Ciclev10022474m.g, Ciclev10017107m.g, Ciclev10018649m.g, Ciclev10005777m.g, Ciclev10029272m.g, Ciclev10022050m.g, Ciclev10019613m.g, Ciclev10021015m.g, Ciclev10020161m.g, Ciclev10011134m.g, Ciclev10021936m.g, Ciclev10007619m.g, Ciclev10012202m.g, Ciclev10001708m.g, Ciclev10014773m.g,
Ciclev10008711m.g, Ciclev10015660m.g, Ciclev10004985m.g, Ciclev10028448m.g, Ciclev10008248m.g, Ciclev10023251m.g, Ciclev10006172m.g, Ciclev10028143m.g, Ciclev10000949m.g, Ciclev10032956m.g, Ciclev10032020m.g, Ciclev10028667m.g, Ciclev10004783m.g, Ciclev10005223m.g, Ciclev10007171m.g, Ciclev10004249m.g, Ciclev10002601m.g, Ciclev10002974m.g, Ciclev10031790m.g, Ciclev10017434m.g, Ciclev10001274m.g, Ciclev10012048m.g, Ciclev10007873m.g, Ciclev10028127m.g, Ciclev10014699m.g,
Ciclev10012640m.g, Ciclev10000183m.g, Ciclev10031488m.g, Ciclev10012248m.g, Ciclev10029309m.g, Ciclev10009815m.g, Ciclev10017564m.g, Ciclev10015113m.g, Ciclev10025533m.g, Ciclev10026710m.g, Ciclev10000528m.g, Ciclev10012060m.g, Ciclev10030636m.g, Ciclev10006781m.g, Ciclev10025247m.g, Ciclev10026125m.g, Ciclev10025965m.g, Ciclev10013390m.g, Ciclev10002089m.g, Ciclev10025639m.g, Ciclev10022921m.g, Ciclev10001131m.g, Ciclev10022380m.g, Ciclev10012408m.g, Ciclev10004265m.g,
Ciclev10033535m.g, Ciclev10019727m.g, Ciclev10014472m.g, Ciclev10026193m.g, Ciclev10000161m.g, Ciclev10009443m.g, Ciclev10030969m.g, Ciclev10031571m.g, Ciclev10024069m.g, Ciclev10033382m.g, Ciclev10025078m.g, Ciclev10020951m.g, Ciclev10030965m.g, Ciclev10013286m.g, Ciclev10005658m.g, Ciclev10001894m.g, Ciclev10020539m.g, Ciclev10029887m.g, Ciclev10022370m.g, Ciclev10026902m.g, Ciclev10031933m.g, Ciclev10017598m.g, Ciclev10006304m.g, Ciclev10000298m.g, Ciclev10031757m.g,
Ciclev10030964m.g, Ciclev10017790m.g, Ciclev10005436m.g, Ciclev10015110m.g, Ciclev10003529m.g, Ciclev10008969m.g, Ciclev10004525m.g, Ciclev10004873m.g, Ciclev10014983m.g, Ciclev10011707m.g, Ciclev10010231m.g, Ciclev10027485m.g, Ciclev10030684m.g, Ciclev10028556m.g, Ciclev10022547m.g, Ciclev10022064m.g, Ciclev10011936m.g, Ciclev10006854m.g, Ciclev10019840m.g, Ciclev10021897m.g, Ciclev10030404m.g, Ciclev10006788m.g, Ciclev10011250m.g, Ciclev10006022m.g, Ciclev10014293m.g,
Ciclev10015641m.g, Ciclev10000344m.g, Ciclev10031060m.g, Ciclev10012119m.g, Ciclev10000991m.g, Ciclev10028645m.g, Ciclev10018123m.g, Ciclev10000007m.g, Ciclev10013873m.g, Ciclev10016136m.g, Ciclev10012469m.g, Ciclev10027954m.g, Ciclev10023074m.g, Ciclev10021939m.g, Ciclev10021582m.g, Ciclev10027050m.g, Ciclev10018272m.g, Ciclev10022949m.g, Ciclev10010410m.g, Ciclev10013112m.g, Ciclev10031450m.g, Ciclev10027941m.g, Ciclev10019793m.g, Ciclev10001757m.g, Ciclev10015790m.g,
Ciclev10015211m.g, Ciclev10025075m.g, Ciclev10023783m.g, Ciclev10015921m.g, Ciclev10023600m.g, Ciclev10032268m.g, Ciclev10003084m.g, Ciclev10012022m.g, Ciclev10001896m.g, Ciclev10001720m.g, Ciclev10013826m.g, Ciclev10017606m.g, Ciclev10005111m.g, Ciclev10020092m.g, Ciclev10024517m.g, Ciclev10012475m.g, Ciclev10008932m.g, Ciclev10008169m.g, Ciclev10031841m.g, Ciclev10005127m.g, Ciclev10028930m.g, Ciclev10016469m.g, Ciclev10000395m.g, Ciclev10030734m.g, Ciclev10000358m.g,
Ciclev10005364m.g, Ciclev10027266m.g, Ciclev10019454m.g, Ciclev10032622m.g, Ciclev10003773m.g, Ciclev10006974m.g, Ciclev10000709m.g, Ciclev10001505m.g, Ciclev10006124m.g, Ciclev10014454m.g, Ciclev10025370m.g, Ciclev10006776m.g, Ciclev10000347m.g, Ciclev10027019m.g, Ciclev10010601m.g, Ciclev10014389m.g, Ciclev10001726m.g, Ciclev10024788m.g, Ciclev10000835m.g, Ciclev10016542m.g, Ciclev10005110m.g, Ciclev10014003m.g, Ciclev10010088m.g, Ciclev10004491m.g, Ciclev10022560m.g,
Ciclev10019797m.g, Ciclev10028435m.g, Ciclev10008545m.g, Ciclev10018947m.g, Ciclev10031493m.g, Ciclev10014656m.g, Ciclev10019672m.g, Ciclev10006168m.g, Ciclev10015837m.g, Ciclev10003409m.g, Ciclev10009812m.g, Ciclev10033548m.g, Ciclev10019565m.g, Ciclev10017632m.g, Ciclev10004024m.g, Ciclev10028942m.g, Ciclev10003027m.g, Ciclev10019329m.g, Ciclev10004618m.g, Ciclev10031048m.g, Ciclev10018950m.g, Ciclev10009588m.g, Ciclev10007357m.g, Ciclev10023160m.g, Ciclev10010192m.g,
Ciclev10007130m.g, Ciclev10019433m.g, Ciclev10027580m.g, Ciclev10031076m.g, Ciclev10026304m.g, Ciclev10026921m.g, Ciclev10022684m.g, Ciclev10021198m.g, Ciclev10003454m.g, Ciclev10026605m.g, Ciclev10002967m.g, Ciclev10020513m.g, Ciclev10033589m.g, Ciclev10007495m.g, Ciclev10007015m.g, Ciclev10010530m.g, Ciclev10004572m.g, Ciclev10006821m.g, Ciclev10020309m.g, Ciclev10014864m.g, Ciclev10005974m.g, Ciclev10008720m.g, Ciclev10028712m.g, Ciclev10030782m.g, Ciclev10001158m.g,
Ciclev10015163m.g, Ciclev10030903m.g, Ciclev10025811m.g, Ciclev10033338m.g, Ciclev10015556m.g, Ciclev10030627m.g, Ciclev10020222m.g, Ciclev10023577m.g, Ciclev10015966m.g, Ciclev10027800m.g, Ciclev10005992m.g, Ciclev10029773m.g, Ciclev10011973m.g, Ciclev10008812m.g, Ciclev10014642m.g, Ciclev10020183m.g, Ciclev10017570m.g, Ciclev10030208m.g, Ciclev10031866m.g, Ciclev10003697m.g, Ciclev10011834m.g, Ciclev10029994m.g, Ciclev10032582m.g, Ciclev10017170m.g, Ciclev10018290m.g,
Ciclev10019481m.g, Ciclev10029979m.g, Ciclev10021228m.g, Ciclev10004484m.g, Ciclev10027999m.g, Ciclev10011409m.g, Ciclev10031652m.g, Ciclev10033778m.g, Ciclev10027539m.g, Ciclev10014314m.g, Ciclev10017914m.g, Ciclev10004899m.g, Ciclev10001739m.g, Ciclev10016109m.g, Ciclev10013768m.g, Ciclev10012772m.g, Ciclev10017889m.g, Ciclev10027474m.g, Ciclev10006587m.g, Ciclev10017788m.g, Ciclev10027094m.g, Ciclev10029791m.g, Ciclev10010348m.g, Ciclev10031572m.g, Ciclev10023101m.g,
Ciclev10020574m.g, Ciclev10023088m.g, Ciclev10005325m.g, Ciclev10022729m.g, Ciclev10011871m.g, Ciclev10027085m.g, Ciclev10029052m.g, Ciclev10033444m.g, Ciclev10033395m.g, Ciclev10025238m.g, Ciclev10005152m.g, Ciclev10014534m.g, Ciclev10024279m.g, Ciclev10013766m.g, Ciclev10031574m.g, Ciclev10002112m.g, Ciclev10002655m.g, Ciclev10021170m.g, Ciclev10021488m.g, Ciclev10025774m.g, Ciclev10025250m.g, Ciclev10020400m.g, Ciclev10000656m.g, Ciclev10024484m.g, Ciclev10021762m.g,
Ciclev10008142m.g, Ciclev10033699m.g, Ciclev10006494m.g, Ciclev10028670m.g, Ciclev10010284m.g, Ciclev10033712m.g, Ciclev10026850m.g, Ciclev10029517m.g, Ciclev10003231m.g, Ciclev10017720m.g, Ciclev10030166m.g, Ciclev10022291m.g, Ciclev10002251m.g, Ciclev10014538m.g, Ciclev10007787m.g, Ciclev10007403m.g, Ciclev10000964m.g, Ciclev10017038m.g, Ciclev10012221m.g, Ciclev10004558m.g, Ciclev10020004m.g, Ciclev10024551m.g, Ciclev10006385m.g, Ciclev10029238m.g, Ciclev10027769m.g,
Ciclev10030884m.g, Ciclev10009090m.g, Ciclev10030687m.g, Ciclev10020090m.g, Ciclev10004156m.g, Ciclev10010418m.g, Ciclev10024816m.g, Ciclev10020454m.g, Ciclev10012969m.g, Ciclev10031957m.g, Ciclev10010952m.g, Ciclev10012635m.g, Ciclev10031508m.g, Ciclev10008646m.g, Ciclev10031185m.g, Ciclev10012544m.g, Ciclev10013023m.g, Ciclev10015656m.g, Ciclev10006945m.g, Ciclev10015563m.g, Ciclev10011685m.g, Ciclev10020203m.g, Ciclev10005703m.g, Ciclev10022924m.g, Ciclev10009285m.g,
Ciclev10009189m.g, Ciclev10006472m.g, Ciclev10026167m.g, Ciclev10020429m.g, Ciclev10006569m.g, Ciclev10015374m.g, Ciclev10027394m.g, Ciclev10028331m.g, Ciclev10010224m.g, Ciclev10000889m.g, Ciclev10030945m.g, Ciclev10030504m.g, Ciclev10010808m.g, Ciclev10014865m.g, Ciclev10017852m.g, Ciclev10033853m.g, Ciclev10033102m.g, Ciclev10031444m.g, Ciclev10018443m.g, Ciclev10011932m.g, Ciclev10000762m.g, Ciclev10003127m.g, Ciclev10017676m.g, Ciclev10017501m.g, Ciclev10013981m.g,
Ciclev10025958m.g, Ciclev10019740m.g, Ciclev10011448m.g, Ciclev10014038m.g, Ciclev10026748m.g, Ciclev10020275m.g, Ciclev10020958m.g, Ciclev10003466m.g, Ciclev10012656m.g, Ciclev10007313m.g, Ciclev10000557m.g, Ciclev10011288m.g, Ciclev10009893m.g, Ciclev10001787m.g, Ciclev10020065m.g, Ciclev10001869m.g, Ciclev10026357m.g, Ciclev10022095m.g, Ciclev10013206m.g, Ciclev10008972m.g, Ciclev10019956m.g, Ciclev10033241m.g, Ciclev10028102m.g, Ciclev10002100m.g, Ciclev10029970m.g,
Ciclev10030355m.g, Ciclev10019821m.g, Ciclev10024803m.g, Ciclev10002284m.g, Ciclev10004965m.g, Ciclev10028040m.g, Ciclev10001996m.g, Ciclev10021546m.g, Ciclev10020474m.g, Ciclev10009512m.g, Ciclev10000256m.g, Ciclev10001389m.g, Ciclev10009135m.g, Ciclev10010051m.g, Ciclev10009623m.g, Ciclev10032510m.g, Ciclev10028818m.g, Ciclev10017198m.g, Ciclev10005606m.g, Ciclev10001993m.g, Ciclev10028528m.g
